D-Amino acid metabolism - Natrinema pellirubrum
KEGG pathway npe00470
Organism: Natrinema pellirubrum (Prokaryotes > Archaea > Methanobacteriota > Natrinema)
Derived from the reference map by orthology, which does not show that the pathway is active here.
Class: Metabolism > Metabolism of other amino acids

## Reactions
D-Glutamine => D-Glutamate. D-Glutamine + H2O <=> D-Glutamate + Ammonia (R01579, EC 3.5.1.2). Catalysed by phosphoribosylformylglycinamidine synthase subunit PurQ / glutaminase: Natpe_3143.
D-Glutamate => N-Acetyl-D-glutamate. D-Glutamate + Acetyl-CoA <=> N-Acetyl-D-glutamate + CoA (R13096, EC 2.3.1.-). Catalysed by D-glutamate N-acetyltransferase: Natpe_3094.
N-Acetyl-D-glutamate <=> N-Acetyl-L-glutamate (R13097, EC 5.1.1.25). Catalysed by L-Ala-D/L-Glu epimerase / N-acetyl-D-glutamate racemase: Natpe_3095.
LL-2,6-Diaminoheptanedioate <=> meso-2,6-Diaminoheptanedioate (R02735, EC 5.1.1.7). Catalysed by diaminopimelate epimerase: Natpe_3217.
meso-2,6-Diaminoheptanedioate => L-Lysine. meso-2,6-Diaminoheptanedioate <=> L-Lysine + CO2 (R00451, EC 4.1.1.20). Catalysed by diaminopimelate decarboxylase: Natpe_3218.

## Compounds on the reference map, across all species
Pyruvate; L-Glutamate; 2-Oxoglutarate; Oxaloacetate; Glycine; L-Alanine; L-Lysine; L-Aspartate; L-Arginine; L-Glutamine; L-Serine; L-Methionine; L-Ornithine; L-Phenylalanine; Acetaldehyde; L-Cysteine; D-Alanine; Putrescine; L-Histidine; L-Proline; Phenylpyruvate; L-Threonine; D-Glutamate; D-Aspartate; 5-Aminopentanoate; 2,5-Dioxopentanoate; D-Ornithine; N-Acetyl-L-glutamate; LL-2,6-Diaminoheptanedioate; meso-2,6-Diaminoheptanedioate; UDP-N-acetylmuramoyl-L-alanyl-D-glutamate; D-Lysine; D-Serine; D-Proline; D-Arginine; D-Cysteine; D-Glutamine; D-Threonine; D-Methionine; D-Alanyl-D-alanine; 5-Amino-2-oxopentanoic acid; Hydroxyproline; 4-Methylthio-2-oxobutanoic acid; Bacitracin; Cadaverine; D-Lombricine; 5-Oxo-D-proline; D-Phenylalanine; N-Phospho-D-lombricine; 6-Amino-2-oxohexanoate; 2-Amino-4-oxopentanoic acid; cis-4-Hydroxy-D-proline; 1-Pyrroline-2-carboxylate; 5-Guanidino-2-oxopentanoate; 5-D-Glutamyl-D-glutamyl-peptide; (2R,4S)-2,4-Diaminopentanoate; O-D-Alanyl-poly(ribitol phosphate); 1-Pyrroline-4-hydroxy-2-carboxylate; D-Alanyl-alanyl-poly(glycerolphosphate); (2R,5S)-2,5-Diaminohexanoate; N-Acetyl-D-phenylalanine; 2-Amino-5-oxohexanoate; Linatine; 2-Oxo-4-hydroxy-5-aminovalerate; Pyrrole-2-carboxylate; D-Histidine; Staphylopine; (2S)-2-Amino-4-{[(1R)-1-carboxy-2-(1H-imidazol-4-yl)ethyl]amino}butanoate; N-Acetyl-D-glutamate

## Related pathways
Glycolysis / Gluconeogenesis; Citrate cycle (TCA cycle); Alanine, aspartate and glutamate metabolism; Glycine, serine and threonine metabolism; Cysteine and methionine metabolism; Lysine biosynthesis; Lysine degradation; Arginine and proline metabolism; Histidine metabolism; Phenylalanine metabolism; Pyruvate metabolism
